EMBL GEMs Bacillus wakoensis JCM 9140: Glycolysis / Gluconeogenesis
Organism: Bacillus wakoensis JCM 9140
19 reactions and 26 genes.
The model file names no subsystems; reactions are grouped by the subsystem or pathway that their identifiers have in BiGG, VMH, KEGG or MetaCyc, so a group may be only a fragment of its pathway.

- Ethanol + Nicotinamide adenine dinucleotide phosphate <=> Acetaldehyde + H+ + Nicotinamide adenine dinucleotide phosphate - reduced in the cytosol. Alcohol dehydrogenase (ethanol, NADP) (EC 1.1.1.1, 1.1.1.184, 1.1.1.2), encoded by WP_034743182.1.
- D-Glycerate 2-phosphate <=> H2O + Phosphoenolpyruvate in the cytosol. Enolase (EC 4.2.1.11), encoded by WP_034749747.1.
- ADP + H+ + Phosphoenolpyruvate => ATP + Pyruvate in the cytosol. Pyruvate kinase (EC 2.7.1.40), encoded by WP_034749818.1.
- L-Lactate + Nicotinamide adenine dinucleotide <=> H+ + Nicotinamide adenine dinucleotide - reduced + Pyruvate in the cytosol. L-lactate dehydrogenase (EC 1.1.1.27), encoded by WP_052002026.1.
- Coenzyme A + Nicotinamide adenine dinucleotide + Pyruvate => Acetyl-CoA + CO2 + Nicotinamide adenine dinucleotide - reduced in the cytosol. Pyruvate dehydrogenase (EC 2.3.1.12), encoded by WP_034750116.1 and WP_034750118.1 and WP_034750120.1 and WP_034750122.1.
- Nicotinamide adenine dinucleotide + Dihydrolipolprotein => H+ + Nicotinamide adenine dinucleotide - reduced + Lipoylprotein in the cytosol. Glycine-cleavage complex (EC 1.8.1.4), no gene assigned.
- D-Glycerate 2-phosphate <=> 3-Phospho-D-glycerate in the cytosol. Phosphoglycerate mutase (EC 5.4.2.12), encoded by WP_034746568.1.
- D-Fructose 1,6-bisphosphate <=> Dihydroxyacetone phosphate + Glyceraldehyde 3-phosphate in the cytosol. Fructose-bisphosphate aldolase (EC 4.1.2.13), encoded by WP_034749800.1 or WP_034750026.1.
- Dihydroxyacetone phosphate <=> Glyceraldehyde 3-phosphate in the cytosol. Triose-phosphate isomerase (EC 5.3.1.1), encoded by WP_034749754.1.
- Glyceraldehyde 3-phosphate + Nicotinamide adenine dinucleotide + Phosphate <=> 3-Phospho-D-glyceroyl phosphate + H+ + Nicotinamide adenine dinucleotide - reduced in the cytosol. Glyceraldehyde-3-phosphate dehydrogenase (EC 1.2.1.59), encoded by WP_034749760.1 or WP_034749852.1.
- 3-Phospho-D-glyceroyl phosphate + H+ + Nicotinamide adenine dinucleotide phosphate - reduced => Glyceraldehyde 3-phosphate + Nicotinamide adenine dinucleotide phosphate + Phosphate in the cytosol. Glyceraldehyde-3-phosphate dehydrogenase (NAD(P)+) (phosphorylating) (EC 1.2.1.59), encoded by WP_034749852.1.
- D-Fructose 1,6-bisphosphate + H2O => D-Fructose 6-phosphate + Phosphate in the cytosol. Fructose-bisphosphatase (EC 3.1.3.11), encoded by WP_034748469.1 or WP_034749802.1.
- ATP + D-Fructose 6-phosphate => ADP + D-Fructose 1,6-bisphosphate + H+ in the cytosol. Phosphofructokinase (EC 2.7.1.11), encoded by WP_034743337.1.
- D-Glucose 6-phosphate <=> D-Fructose 6-phosphate in the cytosol. Glucose-6-phosphate isomerase (EC 5.3.1.9), encoded by WP_034751022.1.
- D-Glucose 6-phosphate + H2O => D-Glucose + Phosphate in the cytosol. Glucose-6-phosphate phosphatase (EC 3.1.3.9), encoded by WP_034743387.1 or WP_081727662.1.
- ATP + D-Glucose => ADP + D-Glucose 6-phosphate + H+ in the cytosol. Hexokinase (D-glucose:ATP) (EC 2.7.1.2), encoded by WP_034742010.1 or WP_034748539.1 or WP_034750243.1.
- Glycogen + Phosphate => D-Glucose 1-phosphate in the cytosol. Glycogen phosphorylase, no gene assigned.
- ATP + D-Glucose 1-phosphate + H+ => ADPglucose + Diphosphate in the cytosol. Glucose-1-phosphate adenylyltransferase (EC 2.7.7.27), encoded by WP_034744629.1 or WP_081727731.1.
- ADPglucose => ADP + Glycogen + H+ in the cytosol. Glycogen synthase (ADPGlc) (EC 2.4.1.21), encoded by WP_034742903.1.